L-phenylalanine biosynthesis in Desulfosudis oleivorans Hxd3

Class: Amino-acid biosynthesis. Proteins placed by automatic annotation (unreviewed entries).

Sub-pathway: phenylpyruvate from prephenate
Step 1 of 1: prephenate dehydratase (EC 4.2.1.51); chorismate mutase (EC 5.4.99.5). Genes: Dole_1950 (A8ZT71), Dole_2583 (A8ZWQ5)
  prephenate + H(+) = 3-phenylpyruvate + CO2 + H2O [RHEA:21648]
  chorismate = prephenate [RHEA:13897]
